A KEGG organism pathway
Organism: Fervidobacterium riparium (Prokaryotes > Bacteria > Thermotogota > Fervidobacterium)
Projected from a reference pathway through KEGG orthologs, so not all of it need apply to this organism.

Reactions
D-Glucose 1-phosphate => dTDP-glucose. dTTP + D-Glucose 1-phosphate <=> Diphosphate + dTDP-glucose (R02328, EC 2.7.7.24). Catalysed by glucose-1-phosphate thymidylyltransferase: IB67_01625, IB67_09910, IB67_09945.
dTDP-glucose => dTDP-4-oxo-6-deoxy-D-glucose. dTDP-glucose <=> dTDP-4-oxo-6-deoxy-D-glucose + H2O (R06513, EC 4.2.1.46). Catalysed by dTDP-glucose 4,6-dehydratase: IB67_01610, IB67_09900.

Compounds on the reference map, across all species
D-Glucose 1-phosphate; dTDP-glucose; dTDP-4-amino-4,6-dideoxy-D-glucose; Acarbose; dTDP-4-oxo-6-deoxy-D-glucose; Validamycin A; 2-epi-5-epi-Valiolone; 2-epi-5-epi-Valiolone 7-phosphate; 5-epi-Valiolone 7-phosphate; 5-epi-Valiolone; 2-Keto-5-epi-valiolone; Valienone; Valienone 7-phosphate; Salbostatin; Cetoniacytone A; Validoxylamine A; alpha-D-Sedoheptulopyranose 7-phosphate; Acarbose 7IV-phosphate; 5-epi-Valiolol 7-phosphate; 1-epi-Valienol 7-phosphate; 1,7-Diphospho-1-epi-valienol; NDP-1-epi-valienol 7-phosphate; dTDP-acarviose-7-phosphate; 1-epi-Valienol 1-phosphate; NDP-1-epi-valienol; Salbostatin 6'-phosphate; Validamine 7-phosphate; Validone 7-phosphate; Validoxylamine A 7'-phosphate; 2-Amino-5-epi-valiolone; 2-Aminovalienone; Cetoniacytone B; Validamycin B; Valienol 1-phosphate; GDP-valienol; Valienol 7-phosphate

The pathway described above: Acarbose and validamycin biosynthesis - Fervidobacterium riparium
KEGG pathway frr00525
Class: Metabolism > Biosynthesis of other secondary metabolites

Related pathways
Pentose phosphate pathway; Amino sugar and nucleotide sugar metabolism
